70346.7 (emmamglass/ProbioticsAndWomensHealth): Caprolactam degradation
Organism: Acinetobacter variabilis
6 reactions and 9 genes.
The model file names no subsystems; reactions are grouped by the subsystem or pathway that their identifiers have in BiGG, VMH, KEGG or MetaCyc, so a group may be only a fragment of its pathway.
Identifiers like tgr:Tgr7_1680 are KEGG genes, often of other species, which seem to stand in for this genome's matching genes.

1. N-cyclohexylformamide hydro-lyase (rxn04023_c), EC 4.2.1.103
   N-Cyclohexylformamide + H+ <=> Cyclohexyl isocyanide + H2O  (cytosol)
   Genes: tgr:Tgr7_1680 or rah:Rahaq_2239

2. Cyclohexanone,Nadph:Oxygen Oxidoreductase (6-Hydroxylating 1,2-Lactonizing) (rxn01598_c), EC 1.14.13.22
   Cyclohexanone + NADPH + O2 + H+ => 2-Oxepanone + H2O + NADP  (cytosol)
   Genes: aci:ACIAD2339

3. epsilon-Caprolactone lactonohydrolase (rxn02663_c), EC 3.1.1.-, 3.1.1.17
   H2O + 2-Oxepanone => 6-Hydroxyhexanoate + H+  (cytosol)
   Genes: lmoi:VV02_08280 or asj:AsACE_CH00116 or kphy:AOZ06_24390 or lmoi:VV02_16325

4. rxn04472 (rxn04472_c), EC 1.14.13.22
   2-Hydroxycyclohexan-1-one + NADPH + O2 + H+ => 1-Oxa-2-oxo-3-hydroxycycloheptane + H2O + NADP  (cytosol)
   Genes: aci:ACIAD2339

5. rxn04754 (rxn04754_c), EC 1.14.15.-
   Cyclohexane + NADH + O2 + H+ => Hexalin + H2O + NAD  (cytosol)
   Genes: alw:FOB21_02200

6. dicarboxylate acyl-coa dehydrogenase (c6:0) (rxn04752_c), EC 1.3.99.-
   FADH2 + 5-Carboxy-2-pentenoyl-CoA => Adipyl-CoA + FAD  (cytosol)
   Genes: asj:AsACE_CH01454

Genes: tgr:Tgr7_1680, rah:Rahaq_2239, aci:ACIAD2339, lmoi:VV02_08280, asj:AsACE_CH00116, kphy:AOZ06_24390, lmoi:VV02_16325, alw:FOB21_02200, asj:AsACE_CH01454